Pathway: Mismatch repair - Thermobifida alba
KEGG pathway talx03430
Organism: Thermobifida alba (Prokaryotes > Bacteria > Actinomycetota > Thermobifida)
Derived from the reference map by orthology, which does not show that the pathway is active here.
Only part of this genome's gene assignments is listed here.
Class: Genetic Information Processing > Replication and repair

Genes:
* ligA (FOF52_20930): DNA ligase (NAD+) [K01972; EC 6.5.1.2]
* dnaE (FOF52_17365): DNA polymerase III subunit alpha [K02337; EC 2.7.7.7]
* dnaN (FOF52_17020): DNA polymerase III subunit beta [K02338; EC 2.7.7.7]
* dnaN (FOF52_17690): DNA polymerase III subunit beta [K02338; EC 2.7.7.7]
* holA (FOF52_00655): DNA polymerase III subunit delta [K02340; EC 2.7.7.7]
* FOF52_11920: 3'-5' exonuclease [K02342; EC 2.7.7.7]
* FOF52_21510: 3'-5' exonuclease [K02342; EC 2.7.7.7]
* FOF52_20140: exodeoxyribonuclease VII small subunit [K03602; EC 3.1.11.6]
* FOF52_20460: ATP-dependent helicase [K03657; EC 5.6.2.4]
